L-isoleucine biosynthesis in Rhizobium skierniewicense

Class: Amino-acid biosynthesis. Proteins placed by automatic annotation (unreviewed entries).

Sub-pathway: 2-oxobutanoate from L-threonine
Step 1 of 1: threonine ammonia-lyase (EC 4.3.1.19). Genes: ilvA (GGQ73_001799, A0A7W6C7N9)
  L-threonine = 2-oxobutanoate + NH4(+) [RHEA:22108]

Sub-pathway: L-isoleucine from 2-oxobutanoate
Step 1 of 4: acetolactate synthase (EC 2.2.1.6). Genes: GGQ73_001748 (A0A7W6G1C4), GGQ73_001749 (A0A7W6G1V8)
  2 pyruvate + H(+) = (2S)-2-acetolactate + CO2 [RHEA:25249]
Step 2 of 4: ketol-acid reductoisomerase (NADP(+)) (EC 1.1.1.86); ketol-acid reductoisomerase [NAD(P)(+)] (EC 1.1.1.383). Genes: ilvC (GGQ73_001760, A0A7W6CC82)
  (2R)-2,3-dihydroxy-3-methylbutanoate + NADP(+) = (2S)-2-acetolactate + NADPH + H(+) [RHEA:22068]
  (2R,3R)-2,3-dihydroxy-3-methylpentanoate + NADP(+) = (S)-2-ethyl-2-hydroxy-3-oxobutanoate + NADPH + H(+) [RHEA:13493]
Step 3 of 4: dihydroxy-acid dehydratase (EC 4.2.1.9). Genes: ilvD (GGQ73_001803, A0A7W6C8G9)
  (2R,3R)-2,3-dihydroxy-3-methylpentanoate = (S)-3-methyl-2-oxopentanoate + H2O [RHEA:27694]
  (2R)-2,3-dihydroxy-3-methylbutanoate = 3-methyl-2-oxobutanoate + H2O [RHEA:24809]
